Metabolic network misc_iNJ661m of Mycobacterium tuberculosis (strain ATCC 25618 / H37Rv): one group of reactions.

- Stearoyl CoA desaturase n C180CoA n C181CoA (DESAT18): octadecanoyl-CoA + NADPH + H(+) + O2 => (9Z)-octadecenoyl-CoA + NADP(+) + 2 H2O [cytoplasm]. Genes: desA1 or desA2
- Palmitoyl CoA desaturase n C160CoA n C161CoA (DESAT16): hexadecanoyl-CoA + NADPH + H(+) + O2 => (9Z)-hexadecenoyl-CoA + NADP(+) + 2 H2O [cytoplasm]. Genes: desA3

Group: Oxidoreductases: acting on paired donors, with incorporation or reduction of molecular oxygen. The oxygen incorporated need not be derived from O2 (EC 1.14)
